Pathway: Glycine, serine and threonine metabolism - Dromaius novaehollandiae (emu)
KEGG pathway dne00260
Organism: Dromaius novaehollandiae (emu) (Eukaryotes > Animals > Birds > Palaeognathae)
Derived from the reference map by orthology, which does not show that the pathway is active here.
Class: Metabolism > Amino acid metabolism

Serine is derived from 3-phospho-D-glycerate, an intermediate of glycolysis, and glycine is derived from serine. Threonine is an essential amino acid, which animals cannot synthesize. In bacteria and plants, threonine is derived from aspartate.

## Serine biosynthesis, glycerate-3P => serine (module M00020, complete in this genome)
Step 1: 3-Phospho-D-glycerate <=> 3-Phosphonooxypyruvate. 3-Phospho-D-glycerate + NAD+ <=> 3-Phosphonooxypyruvate + NADH + H+ (R01513, EC 1.1.1.95). Catalysed by D-3-phosphoglycerate dehydrogenase / 2-oxoglutarate reductase: PHGDH (112997394).
Step 2: 3-Phosphonooxypyruvate <=> O-Phospho-L-serine. O-Phospho-L-serine + 2-Oxoglutarate <=> 3-Phosphonooxypyruvate + L-Glutamate (R04173, EC 2.6.1.52). Catalysed by phosphoserine aminotransferase: PSAT1 (112983251).
Step 3: O-Phospho-L-serine => L-Serine. O-Phospho-L-serine + H2O <=> L-Serine + Orthophosphate (R00582, EC 3.1.3.3). Catalysed by phosphoserine phosphatase: PSPH (112987331).

## Betaine biosynthesis, choline => betaine (module M00555, complete in this genome)
Step 1: Choline => Betaine aldehyde. Choline + Acceptor <=> Betaine aldehyde + Reduced acceptor (R01025, EC 1.1.99.1). Catalysed by choline dehydrogenase: CHDH (112984735).
Step 2: Betaine aldehyde => Betaine. Betaine aldehyde + NAD+ + H2O <=> Betaine + NADH + 2 H+ (R02565, EC 1.2.1.8). Catalysed by aldehyde dehydrogenase family 7 member A1: ALDH7A1 (112992375). Alternatively: Betaine aldehyde + NADP+ + H2O <=> Betaine + NADPH + 2 H+ (R02566, EC 1.2.1.8). Catalysed by aldehyde dehydrogenase family 7 member A1: ALDH7A1.

## Glycine cleavage system (module M00621, complete in this genome)
Step 1: Glycine + Lipoylprotein <=> [Protein]-S8-aminomethyldihydrolipoyllysine + CO2 (R03425, EC 1.4.4.2). Catalysed by glycine cleavage system P protein (glycine dehydrogenase): GLDC (112981646).
Step 2: [Protein]-S8-aminomethyldihydrolipoyllysine + Tetrahydrofolate <=> Dihydrolipoylprotein + 5,10-Methylenetetrahydrofolate + Ammonia (R04125, EC 2.1.2.10). Catalysed by glycine cleavage system T protein (aminomethyltransferase): AMT (112986984).
Step 3: Dihydrolipoylprotein => Lipoylprotein. Dihydrolipoylprotein + NAD+ <=> Lipoylprotein + NADH + H+ (R03815, EC 1.8.1.4). Catalysed by dihydrolipoyl dehydrogenase: DLD (112980480).
Step 4: From the substrate of step 2: Glycine + Tetrahydrofolate => Ammonia + 5,10-Methylenetetrahydrofolate. Glycine + Tetrahydrofolate + NAD+ <=> 5,10-Methylenetetrahydrofolate + Ammonia + CO2 + NADH + H+ (R01221, EC 1.4.1.27). Catalysed by glycine cleavage system P protein (glycine dehydrogenase): GLDC; dihydrolipoyl dehydrogenase: DLD; glycine cleavage system T protein (aminomethyltransferase): AMT; glycine cleavage system H protein: GCSH (112978839).

## Betaine metabolism, animals, betaine => glycine (module M00974, complete in this genome)
Step 1: Betaine => N,N-Dimethylglycine. Betaine + L-Homocysteine <=> N,N-Dimethylglycine + L-Methionine (R02821, EC 2.1.1.5). Catalysed by betaine-homocysteine S-methyltransferase: 112987027.
Step 2: N,N-Dimethylglycine => Sarcosine. N,N-Dimethylglycine + Tetrahydrofolate + Electron-transferring flavoprotein <=> Sarcosine + 5,10-Methylenetetrahydrofolate + Reduced electron-transferring flavoprotein (R01565, EC 1.5.8.4). Catalysed by dimethylglycine dehydrogenase: DMGDH (112987054).
Step 3: Sarcosine => Glycine. Sarcosine + Tetrahydrofolate + Electron-transferring flavoprotein <=> Glycine + 5,10-Methylenetetrahydrofolate + Reduced electron-transferring flavoprotein (R00611, EC 1.5.8.3). Catalysed by sarcosine dehydrogenase: SARDH (112979933).

## Cysteine biosynthesis, homocysteine + serine => cysteine (module M00338, complete in this genome)
Step 1: L-Serine + L-Homocysteine => L-Cystathionine. L-Serine + L-Homocysteine <=> L-Cystathionine + H2O (R01290, EC 4.2.1.22). Catalysed by cystathionine beta-synthase: 112981982, 112981985.
Step 2: L-Cystathionine <=> L-Cysteine. L-Cystathionine + H2O <=> L-Cysteine + Ammonia + 2-Oxobutanoate (R01001, EC 4.4.1.1). Catalysed by cystathionine gamma-lyase: CTH (112982273).

## Creatine pathway (module M00047, complete in this genome)
Step 1: L-Arginine => Guanidinoacetate. L-Arginine + Glycine <=> L-Ornithine + Guanidinoacetate (R00565, EC 2.1.4.1). Catalysed by glycine amidinotransferase: GATM (112996031).
Step 2: Guanidinoacetate => Creatine. S-Adenosyl-L-methionine + Guanidinoacetate <=> S-Adenosyl-L-homocysteine + Creatine (R01883, EC 2.1.1.2). Catalysed by guanidinoacetate N-methyltransferase: GAMT (112993212).
Step 3: Creatine => Phosphocreatine. ATP + Creatine <=> ADP + Phosphocreatine (R01881, EC 2.7.3.2). Catalysed by creatine kinase: CKMT2 (112983649), CKB (112989921), 112992461.
Step 4: Phosphocreatine => Creatinine. Phosphocreatine <=> Creatinine + Orthophosphate (R07420). Non-enzymatic.

## Betaine degradation, bacteria, betaine => pyruvate (module M00975, partly present)
Step 1: Betaine => N,N-Dimethylglycine. Reaction R13016. No gene is listed for this step.
Step 2: N,N-Dimethylglycine => Sarcosine. Reaction R01565 (DMGDH), as in step 2 of module M00974.
Step 3: Sarcosine => Glycine. Sarcosine + H2O + Oxygen <=> Glycine + Formaldehyde + Hydrogen peroxide (R00610, EC 1.5.3.1). Catalysed by sarcosine oxidase / L-pipecolate oxidase: PIPOX (112993579).
Step 4: Glycine <=> L-Serine. 5,10-Methylenetetrahydrofolate + Glycine + H2O <=> Tetrahydrofolate + L-Serine (R00945, EC 2.1.2.1). Catalysed by glycine hydroxymethyltransferase: SHMT2 (112992706), SHMT1 (112980375).
Step 5: L-Serine => Pyruvate. L-Serine <=> Pyruvate + Ammonia (R00220, EC 4.3.1.17, 4.3.1.19). Catalysed by threonine dehydratase: 112993308; L-serine/L-threonine ammonia-lyase: SDSL (112994578).

## Further reactions
- L-Threonine <=> Glycine. L-Threonine <=> Glycine + Acetaldehyde (R00751, EC 4.1.2.48). Catalysed by threonine aldolase: 112991615.
- Glycine => Glyoxylate. Glycine + H2O + Oxygen <=> Glyoxylate + Ammonia + Hydrogen peroxide (R00366, EC 1.4.3.3). Catalysed by D-amino-acid oxidase: DAO (112991744).
- Glycine <=> Sarcosine. S-Adenosyl-L-methionine + Glycine <=> S-Adenosyl-L-homocysteine + Sarcosine (R00367, EC 2.1.1.20). Catalysed by glycine N-methyltransferase: GNMT (112985529).
- Glycine <=> L-2-Amino-3-oxobutanoic acid. Acetyl-CoA + Glycine <=> CoA + L-2-Amino-3-oxobutanoic acid (R00371, EC 2.3.1.29). Catalysed by glycine C-acetyltransferase: GCAT (112990707).
- Aminoacetone => Methylglyoxal. Aminoacetone + H2O + Oxygen <=> Methylglyoxal + Ammonia + Hydrogen peroxide (R02529, EC 1.4.3.21, 1.4.3.4). Catalysed by monoamine oxidase: 112993631, MAOB (112993633); primary-amine oxidase: 112984348, 112991223.
- Glycine <=> Glyoxylate. Glycine + 2-Oxoglutarate <=> Glyoxylate + L-Glutamate (R00372, EC 2.6.1.44). Catalysed by alanine-glyoxylate transaminase / (R)-3-amino-2-methylpropionate-pyruvate transaminase: AGXT2 (112982174); alanine-glyoxylate transaminase / serine-glyoxylate transaminase / serine-pyruvate transaminase: AGXT (112988711).
- Glycine => 5-Aminolevulinate. Succinyl-CoA + Glycine <=> 5-Aminolevulinate + CoA + CO2 (R00830, EC 2.3.1.37). Catalysed by 5-aminolevulinate synthase: ALAS1 (112986956).
- Glycine <=> L-Allothreonine. L-Allothreonine <=> Glycine + Acetaldehyde (R06171, EC 4.1.2.48). Catalysed by threonine aldolase: 112991615.
- L-Threonine => 2-Oxobutanoate. L-Threonine <=> 2-Oxobutanoate + Ammonia (R00996, EC 4.3.1.19). Catalysed by threonine dehydratase: 112993308; L-serine/L-threonine ammonia-lyase: SDSL.
- L-Threonine => L-2-Amino-3-oxobutanoic acid. L-Threonine + NAD+ <=> L-2-Amino-3-oxobutanoic acid + NADH + H+ (R01465, EC 1.1.1.103). Catalysed by threonine 3-dehydrogenase: 112991180.
- L-Serine <=> Hydroxypyruvate. L-Serine + Pyruvate <=> Hydroxypyruvate + L-Alanine (R00585, EC 2.6.1.51). Catalysed by alanine-glyoxylate transaminase / serine-glyoxylate transaminase / serine-pyruvate transaminase: AGXT.
- L-Serine <=> Glycine. L-Serine + Glyoxylate <=> Hydroxypyruvate + Glycine (R00588, EC 2.6.1.45). Catalysed by alanine-glyoxylate transaminase / serine-glyoxylate transaminase / serine-pyruvate transaminase: AGXT.
- L-Serine <=> D-Serine (R00589, EC 5.1.1.18). Catalysed by serine racemase: SRR (112986372).
- L-Serine => L-Cysteine. L-Serine + Hydrogen sulfide <=> L-Cysteine + H2O (R00891, EC 4.2.1.22). Catalysed by cystathionine beta-synthase: 112981982, 112981985.
- D-Glycerate <=> Hydroxypyruvate. D-Glycerate + NAD+ <=> Hydroxypyruvate + NADH + H+ (R01388, EC 1.1.1.81). Catalysed by glyoxylate/hydroxypyruvate reductase: 112982751, 112982758.
- D-Glycerate <=> Hydroxypyruvate. D-Glycerate + NADP+ <=> Hydroxypyruvate + NADPH + H+ (R01392, EC 1.1.1.79, 1.1.1.81). Catalysed by glyoxylate/hydroxypyruvate reductase: 112982751, 112982758.
- D-Glycerate => 2-Phospho-D-glycerate. D-Glycerate + ATP <=> 2-Phospho-D-glycerate + ADP (R08572, EC 2.7.1.165). Catalysed by glycerate 2-kinase: GLYCTK (112986946).
- 2-Phospho-D-glycerate <=> 3-Phospho-D-glycerate (R01518, EC 5.4.2.11). Catalysed by 2,3-bisphosphoglycerate-dependent phosphoglycerate mutase: PGAM1 (112984797); bisphosphoglycerate/phosphoglycerate mutase: BPGM (112993366).

## Compounds on the reference map, across all species
CO2; Ammonia; Pyruvate; Glycine; Glyoxylate; L-Aspartate; L-Serine; L-Tryptophan; L-Cysteine; Tetrahydrofolate; 2-Oxobutanoate; Choline; 5,10-Methylenetetrahydrofolate; Hydroxypyruvate; L-Threonine; 3-Phospho-D-glycerate; Sarcosine; D-Glycerate; L-Homoserine; Creatine; 5-Aminolevulinate; L-Aspartate 4-semialdehyde; Methylglyoxal; Betaine aldehyde; Guanidinoacetate; 2-Phospho-D-glycerate; Betaine; D-Serine; 1,3-Diaminopropane; O-Phospho-L-serine; N,N-Dimethylglycine; O-Phospho-L-homoserine; [Protein]-S8-aminomethyldihydrolipoyllysine; Aminoacetone; Lipoylprotein; L-Cystathionine; Phosphatidylserine; Dihydrolipoylprotein; 4-Phospho-L-aspartate; (R)-1-Aminopropan-2-ol; 3-Phosphonooxypyruvate; L-2,4-Diaminobutanoate; L-2-Amino-3-oxobutanoic acid; L-Allothreonine; Ectoine; N(gamma)-Acetyldiaminobutyrate; 5-Hydroxyectoine; N(alpha)-Acetyl-L-2,4-diaminobutyrate

## Modules complete in this genome
- Serine biosynthesis, glycerate-3P => serine (M00020)
- Cysteine biosynthesis, homocysteine + serine => cysteine (M00338)
- Creatine pathway (M00047)
- Betaine biosynthesis, choline => betaine (M00555)
- Glycine cleavage system (M00621)
- Betaine metabolism, animals, betaine => glycine (M00974)

## Related pathways
- Glycolysis / Gluconeogenesis; Citrate cycle (TCA cycle); Purine metabolism; Alanine, aspartate and glutamate metabolism; Cysteine and methionine metabolism; Valine, leucine and isoleucine biosynthesis; Arginine and proline metabolism; D-Amino acid metabolism; Glycerophospholipid metabolism; Sphingolipid metabolism; Pyruvate metabolism; Glyoxylate and dicarboxylate metabolism; Propanoate metabolism; Porphyrin metabolism; Sulfur metabolism
